L-homocysteine biosynthesis in Mycolicibacterium celeriflavum

Class: Amino-acid biosynthesis. Proteins placed by automatic annotation (unreviewed entries).

Sub-pathway: L-homocysteine from S-adenosyl-L-homocysteine
Step 1 of 1: adenosylhomocysteinase (EC 3.13.2.1). Genes: ahcY (MCEL_20190, A0A7I7RGJ4)
  S-adenosyl-L-homocysteine + H2O = L-homocysteine + adenosine [RHEA:21708]
